N-Glycan antennae elongation

Organism: Canis familiaris
Source: Reactome R-CFA-975577

Inferred computationally, by protein orthology, from the curated human pathway; names of forms and residue numbers follow that pathway's proteins.

References, PMID: 16807922, 20816477

Parent pathway: N-glycan antennae elongation in the medial/trans-Golgi

Steps (the source gives no order):

Step 1. Addition of galactose by beta 4-galactosyltransferases
Inputs: UDP-Gal + NGP
Outputs: Glycoprotein with galactose
Takes place in: Golgi lumen
Enzyme or catalyst: B4GALT1-6 homodimers [Golgi membrane], beta-N-acetylglucosaminylglycopeptide beta-1,4-galactosyltransferase activity (EC 2.4.1.38)
Where:
  UDP-Gal = UDP-alpha-D-galactose(2-)
  NGP = N-glycan
  B4GALT1-6 homodimers = any of B4GALT1 homodimer, B4GALT2 homodimer, B4GALT3 homodimer, B4GALT4 homodimer, B4GALT5:Mn2+, B4GALT6:Mn2+
  B4GALT1 homodimer = complex of 2 B4GALT1:Mn2+
  B4GALT1:Mn2+ = complex of Mn2+, B4GALT1
  B4GALT2 homodimer = complex of 2 B4GALT2
  B4GALT3 homodimer = complex of 2 B4GALT3
  B4GALT4 homodimer = complex of 2 B4GALT4
  B4GALT5:Mn2+ = complex of B4GALT5, Mn2+
  B4GALT6:Mn2+ = complex of B4GALT6, Mn2+
References, PMID: 11588157, 11901181, 9597550, 1714903, 15939404, 17021253

Step 2. Addition of GlcNAc to position 4 by N-acetylglucosaminyltransferase (GnT)-IV
Inputs: NGP + UDP-GlcNAc
Outputs: Glycoprotein with GlcNAc in position 4
Takes place in: Golgi lumen
Enzyme or catalyst: MGAT4s [Golgi membrane], alpha-1,3-mannosylglycoprotein 4-beta-N-acetylglucosaminyltransferase activity (EC 2.4.1.145)
Where:
  UDP-GlcNAc = UDP-N-acetyl-alpha-D-glucosamine(2-)
  MGAT4s = any of MGAT4A(1-535) (COA5), MGAT4B, MGAT4C
References, PMID: 10570912, 16434023, 17006639, 17488527

Step 3. ST6GAL1 transfers Neu5Ac to terminal Gal of N-glycans
Inputs: NGP + Neu5Ac
Outputs: Glycoprotein-Neu5Ac
Takes place in: Golgi lumen
Enzyme or catalyst: ST6GAL1 [Golgi membrane], beta-galactoside alpha-2,6-sialyltransferase activity (EC 2.4.3.1)
Where:
  Neu5Ac = N-acetylneuraminic acid
References, PMID: 12765789, 11421344, 11530204, 10766765, 9054414, 12603328, 11425186, 12097641

Step 4. ST8SIA2,3,6 transfer Neu5Ac to terminal Gal of N-glycans
Inputs: NGP + Neu5Ac
Outputs: Glycoprotein-Neu5Ac
Takes place in: Golgi lumen
Enzyme or catalyst: ST8SIA2,3,6 [Golgi membrane], alpha-N-acetylneuraminate alpha-2,8-sialyltransferase activity (EC 2.4.3.8)
Where:
  ST8SIA2,3,6 = any of ST8SIA2, ST8SIA6, ST8SIA3
References, PMID: 12765789, 11421344, 11530204, 10766765, 9054414, 12603328, 11425186, 12097641

Step 5. Addition of GlcNAc to position 5 by MGAT5
Inputs: NGP + UDP-GlcNAc
Outputs: Glycoprotein with GlcNAc in position 5
Takes place in: Golgi lumen
Enzyme or catalyst: MGAT5 [Golgi membrane], alpha-1,6-mannosylglycoprotein 6-beta-N-acetylglucosaminyltransferase activity (EC 2.4.1.155)
References, PMID: 10395745, 10700233, 18931531, 19403558, 16924681, 20117844

Step 6. ST3GAL4 transfers Neu5Ac to terminal Gal of N-glycans
Inputs: NGP + Neu5Ac
Outputs: Glycoprotein-Neu5Ac
Takes place in: Golgi lumen
Enzyme or catalyst: ST3GAL4 [Golgi membrane], beta-galactoside (CMP) alpha-2,3-sialyltransferase activity (EC 2.4.3.4)
References, PMID: 12765789, 11421344, 11530204, 10766765, 9054414, 12603328, 11425186, 12097641

Members (15): B4GALT1, B4GALT2, B4GALT3, B4GALT4, B4GALT5, B4GALT6, COA5, MGAT4B, MGAT4C, MGAT5, ST3GAL4, ST6GAL1, ST8SIA2, ST8SIA3, ST8SIA6